2711221.3 (emmamglass/ProbioticsAndWomensHealth): Steroid hormone biosynthesis
Organism: Vibrio ziniensis
9 reactions and 4 genes.
The model file names no subsystems; reactions are grouped by the subsystem or pathway that their identifiers have in BiGG, VMH, KEGG or MetaCyc, so a group may be only a fragment of its pathway.
The model names genes by KEGG entries, such as bsau:DWV08_16075. These are probably homologs, not this organism's own genes.

- Estrone 3-sulfate + H2O => Estrone + Sulfate + H+ in the cytosol. Estrone 3-sulfate sulfohydrolase (EC 3.1.6.1, 3.1.6.2), encoded by bsau:DWV08_16075 or pvo:PVOR_18444 or vir:X953_15095.
- Cortodoxone + NADH + H+ <=> 17alpha,21-Dihydroxypregnenolone + NAD in the cytosol. 11-Deoxycortisol delta5-delat4-isomerase (EC 1.1.1.145, 5.3.3.1), encoded by thu:AC731_018315.
- DHA + NAD <=> Androstenedione + NADH + H+ in the cytosol. 3Beta-Hydroxyandrost-5-En-17-One:Nad+ 3-Oxidoreductase/Delta5-Delta-4 Isomerase (EC 1.1.1.145, 5.3.3.1), encoded by thu:AC731_018315.
- Testosterone + NADH + H+ <=> Androstenediol + NAD in the cytosol. Testosterone delta5-delat4-isomerase (EC 1.1.1.145, 5.3.3.1), encoded by thu:AC731_018315.
- 4-Androsten-16alpha-ol-3,17-dione + NADH + H+ <=> 16alpha-Hydroxydehydroepiandrosterone + NAD in the cytosol. 16alpha-Hydroxyandrost-4-ene-3,17-dione delta5-delat4-isomerase (EC 1.1.1.145, 5.3.3.1), encoded by thu:AC731_018315.
- Pregnenolone + NAD <=> Progesterone + NADH + H+ in the cytosol. Pregnenolone:NAD+ 3-oxidoreductase (EC 1.1.1.145, 5.3.3.1), encoded by thu:AC731_018315.
- Cortisol + NADH + H+ <=> 11beta,17alpha,21-Trihydroxypregnenolone + NAD in the cytosol. Cortisol delta5-delat4-isomerase (EC 1.1.1.145, 5.3.3.1), encoded by thu:AC731_018315.
- 21-Hydroxypregnenolone + NAD <=> DOC + NADH + H+ in the cytosol. 21-Hydroxypregnenolone:NAD+ 3-oxidoreductase (EC 1.1.1.145, 5.3.3.1), encoded by thu:AC731_018315.
- 17alpha-Hydroxypregnenolone + NAD <=> 17alpha-Hydroxyprogesterone + NADH + H+ in the cytosol. 17alpha-Hydroxypregnenolone:NAD+ 3-oxidoreductase (EC 1.1.1.145, 5.3.3.1), encoded by thu:AC731_018315.

Genes: bsau:DWV08_16075, pvo:PVOR_18444, vir:X953_15095, thu:AC731_018315